A KEGG organism pathway
Organism: Tripterygium wilfordii (thunder duke vine) (Eukaryotes > Plants > Eudicots > Bittersweet family)
Projected from a reference pathway through KEGG orthologs, so not all of it need apply to this organism.

Reaction sequence 1 (genes listed for only part of it):
(1) Campesterol => 22alpha-Hydroxy-campesterol. Campesterol + Oxygen + [Reduced NADPH---hemoprotein reductase] <=> 22alpha-Hydroxy-campesterol + [Oxidized NADPH---hemoprotein reductase] + H2O (R07445, EC 1.14.14.178). Catalysed by steroid 22S-hydroxylase: 120011489.
(2) 22alpha-Hydroxy-campesterol => (22S)-22-Hydroxycampest-4-en-3-one. Reaction R07446. No gene is listed for this step.
(3) (22S)-22-Hydroxycampest-4-en-3-one => 22alpha-Hydroxy-5alpha-campestan-3-one. (22S)-22-Hydroxycampest-4-en-3-one + NADPH + H+ <=> 22alpha-Hydroxy-5alpha-campestan-3-one + NADP+ (R07447, EC 1.3.1.22). Catalysed by steroid 5-alpha-reductase: 120012764.
(4) 22alpha-Hydroxy-5alpha-campestan-3-one => 3-Dehydro-6-deoxoteasterone. 22alpha-Hydroxy-5alpha-campestan-3-one + [Reduced NADPH---hemoprotein reductase] + Oxygen <=> 3-Dehydro-6-deoxoteasterone + [Oxidized NADPH---hemoprotein reductase] + H2O (R07791, EC 1.14.14.147). Catalysed by 3-epi-6-deoxocathasterone 23-monooxygenase: 120013070; 3-epi-6-deoxocathasterone 23-monooxygenase: 120015527.
(5) 3-Dehydro-6-deoxoteasterone <=> 6-Deoxotyphasterol. Reaction R07473. No gene is listed for this step.
(6) 6-Deoxotyphasterol => 6-Deoxocastasterone. 6-Deoxotyphasterol + NADPH + H+ + Oxygen <=> 6-Deoxocastasterone + NADP+ + H2O (R07474, EC 1.14.-.-). Catalysed by typhasterol/6-deoxotyphasterol 2alpha-hydroxylase: 120002722.
(7) 6-Deoxocastasterone => 6alpha-Hydroxycastasterone. Reaction R07450. No gene is listed for this step.
(8) 6alpha-Hydroxycastasterone => Castasterone. Reaction R07451. No gene is listed for this step.

Further reactions:
  Campest-4-en-3-one => 5alpha-Campestan-3-one. Campest-4-en-3-one + NADPH + H+ <=> 5alpha-Campestan-3-one + NADP+ (R07429, EC 1.3.1.22). Catalysed by steroid 5-alpha-reductase: 120012764.
  5alpha-Campestan-3-one => 22alpha-Hydroxy-5alpha-campestan-3-one. 5alpha-Campestan-3-one + Oxygen + [Reduced NADPH---hemoprotein reductase] <=> 22alpha-Hydroxy-5alpha-campestan-3-one + [Oxidized NADPH---hemoprotein reductase] + H2O (R07453, EC 1.14.14.178). Catalysed by steroid 22S-hydroxylase: 120011489.
  6-Deoxocathasterone => 6-Deoxoteasterone. 6-Deoxocathasterone + Oxygen <=> 6-Deoxoteasterone + H2O (R07448, EC 1.14.-.-). Catalysed by 3-epi-6-deoxocathasterone 23-monooxygenase: 120013070; 3-epi-6-deoxocathasterone 23-monooxygenase: 120015527.
  Typhasterol => Castasterone. Typhasterol + NADPH + H+ + Oxygen <=> Castasterone + NADP+ + H2O (R07470, EC 1.14.-.-). Catalysed by typhasterol/6-deoxotyphasterol 2alpha-hydroxylase: 120002722.
  3-epi-6-Deoxocathasterone => 6-Deoxotyphasterol. 3-epi-6-Deoxocathasterone + [Reduced NADPH---hemoprotein reductase] + Oxygen <=> 6-Deoxotyphasterol + [Oxidized NADPH---hemoprotein reductase] + H2O (R07792, EC 1.14.14.147). Catalysed by 3-epi-6-deoxocathasterone 23-monooxygenase: 120013070; 3-epi-6-deoxocathasterone 23-monooxygenase: 120015527.
  Campestanol => 6-Deoxocathasterone. Campestanol + Oxygen + [Reduced NADPH---hemoprotein reductase] <=> 6-Deoxocathasterone + [Oxidized NADPH---hemoprotein reductase] + H2O (R07454, EC 1.14.14.178). Catalysed by steroid 22S-hydroxylase: 120011489.
  Cathasterone => Teasterone. Cathasterone + Oxygen + Reduced acceptor <=> Teasterone + H2O + Acceptor (R07431, EC 1.14.-.-). Catalysed by 3-epi-6-deoxocathasterone 23-monooxygenase: 120013070; 3-epi-6-deoxocathasterone 23-monooxygenase: 120015527.
  Campest-4-en-3-one => (22S)-22-Hydroxycampest-4-en-3-one. Campest-4-en-3-one + Oxygen + [Reduced NADPH---hemoprotein reductase] <=> (22S)-22-Hydroxycampest-4-en-3-one + [Oxidized NADPH---hemoprotein reductase] + H2O (R07452, EC 1.14.14.178). Catalysed by steroid 22S-hydroxylase: 120011489.
  (22S)-22-Hydroxycampest-4-en-3-one => (22R,23R)-22,23-Dihydroxy-campest-4-en-3-one. (22S)-22-Hydroxycampest-4-en-3-one + [Reduced NADPH---hemoprotein reductase] + Oxygen <=> (22R,23R)-22,23-Dihydroxy-campest-4-en-3-one + [Oxidized NADPH---hemoprotein reductase] + H2O (R07787, EC 1.14.14.147). Catalysed by 3-epi-6-deoxocathasterone 23-monooxygenase: 120013070; 3-epi-6-deoxocathasterone 23-monooxygenase: 120015527.
  22alpha-Hydroxy-campesterol => (22R,23R)-22,23-Dihydroxycampesterol. 22alpha-Hydroxy-campesterol + [Reduced NADPH---hemoprotein reductase] + Oxygen <=> (22R,23R)-22,23-Dihydroxycampesterol + [Oxidized NADPH---hemoprotein reductase] + H2O (R07786, EC 1.14.14.147). Catalysed by 3-epi-6-deoxocathasterone 23-monooxygenase: 120013070; 3-epi-6-deoxocathasterone 23-monooxygenase: 120015527.

The pathway described above: Brassinosteroid biosynthesis - Tripterygium wilfordii (thunder duke vine)
KEGG pathway twl00905
Class: Metabolism > Metabolism of terpenoids and polyketides
